Streptomyces inhibens NRRL30439
===============================

Carbohydrate-active enzymes of this genome, by CAZy family (locus or protein name [GenBank protein]).
Taxonomy ID: 2293571
Lineage: cellular organisms; Bacteria; Bacillati; Actinomycetota; Actinomycetes; Kitasatosporales; Streptomycetaceae; Streptomyces
Glycoside Hydrolases (GH) in 105 proteins; GlycosylTransferases (GT) in 78 proteins; Polysaccharide Lyases (PL) in 4 proteins; Carbohydrate Esterases (CE) in 9 proteins; Auxiliary Activitys (AA) in 3 proteins; Carbohydrate-Binding Modules (CBM) in 28 proteins

GH1
  KI385_16000 [UKY50177.1]
  KI385_08190 [UKY55105.1]
  KI385_39195 [UKY54248.1]
GH2
  KI385_37635 [UKY53969.1]
GH3
  KI385_15195 [UKY50034.1]
  KI385_17070 [UKY50364.1]
  KI385_29910 [UKY52602.1]
GH4
  KI385_16050 [UKY50185.1]
  KI385_16635 [UKY55215.1]
GH5
  KI385_42415 [UKY55570.1]
  KI385_42030 [UKY54728.1]
  KI385_39075 [UKY54227.1]
GH6
  KI385_17495 [UKY50439.1]
GH9
  KI385_42645 [UKY54823.1]
GH13
  KI385_30820 (TreS) [UKY52761.1]
  KI385_13775 [UKY49775.1]
  KI385_05455 [UKY48298.1]
  KI385_34305 (TreY) [UKY53376.1]
  KI385_13795 [UKY49779.1]
  KI385_30825 [UKY52762.1]
  KI385_37780 [UKY53994.1]
GH15
  KI385_01865 [UKY47703.1]
  KI385_22100 [UKY51234.1]
  KI385_11795 [UKY49417.1]
  KI385_11385 [UKY55150.1]
GH16
  KI385_11395 [UKY49346.1]
GH18
  KI385_02030 [UKY47731.1]
  KI385_37445 [UKY53934.1]
  KI385_38885 (fragment) [UKY54190.1]
  KI385_28830 [UKY55385.1]
  KI385_01390 [UKY55016.1]
GH19
  KI385_01995 [UKY47725.1]
GH20
  KI385_18010 [UKY50528.1]
  KI385_28230 [UKY52311.1]
  KI385_17225 [UKY50393.1]
GH23
  KI385_26335 [UKY51981.1]
  KI385_28945 [UKY52435.1]
GH23+CBM50
  KI385_22425 [UKY51293.1]
GH25
  KI385_30255 [UKY52661.1]
  KI385_30925 [UKY52780.1]
  KI385_39145 [UKY54238.1]
GH27
  KI385_07730 [UKY48696.1]
  KI385_29075 [UKY52458.1]
GH27+CBM51
  KI385_08740 [UKY48871.1]
GH29
  KI385_16575 [UKY50275.1]
  KI385_37225 [UKY53893.1]
GH31
  KI385_07370 [UKY48630.1]
GH31+CBM51
  KI385_10480 [UKY49177.1]
GH33
  KI385_13930 [UKY49806.1]
  KI385_36170 [UKY53709.1]
  KI385_08255 [UKY48788.1]
GH35
  KI385_12625 [UKY49561.1]
  KI385_03855 [UKY48026.1]
GH36
  KI385_37250 [UKY53898.1]
  KI385_39560 [UKY54314.1]
GH38
  KI385_34910 [UKY53486.1]
  KI385_39065 [UKY54225.1]
GH39
  KI385_10970 [UKY49268.1]
GH42
  KI385_19075 [UKY50709.1]
GH46
  KI385_35315 [UKY53559.1]
GH55
  KI385_37140 [UKY53879.1]
  KI385_01860 [UKY47702.1]
GH59+CBM13
  KI385_03860 [UKY48027.1]
GH64
  KI385_11390 [UKY49345.1]
GH65
  KI385_05615 [UKY48328.1]
GH65+CBM32
  KI385_17085 [UKY50367.1]
GH75
  KI385_25865 [UKY51901.1]
GH77
  KI385_16590 (MalQ) [UKY50278.1]
GH84
  KI385_08385 [UKY48808.1]
GH84+CBM32
  KI385_16600 [UKY50280.1]
  KI385_35405 [UKY53575.1]
GH85
  KI385_39070 [UKY54226.1]
GH89+CBM108
  KI385_13715 [UKY49764.1]
GH92
  KI385_37320 [UKY53911.1]
  KI385_33855 [UKY53304.1]
  KI385_39135 [UKY54236.1]
GH95
  KI385_37270 [UKY53901.1]
GH101
  KI385_12630 [UKY49562.1]
GH105
  KI385_02045 [UKY47734.1]
  KI385_37245 [UKY53897.1]
GH109
  KI385_37775 [UKY53993.1]
GH114
  KI385_01625 [UKY47661.1]
GH136
  KI385_40085 (fragment) [UKY54405.1]
GH171
  KI385_10735 [UKY49223.1]
GH176
  KI385_32800 [UKY53111.1]
GH178
  KI385_14660 [UKY49936.1]
GH183
  KI385_41065 [UKY54573.1]
GH184
  KI385_14135 [UKY49843.1]
  KI385_29380 [UKY52512.1]
GHnc
  KI385_19135 [UKY50720.1]
  KI385_05370 [UKY48284.1]
  KI385_11630 [UKY49384.1]
  KI385_12520 [UKY49544.1]
  KI385_02040 [UKY47733.1]
  KI385_39160 [UKY54241.1]
  KI385_39150 [UKY54239.1]
GHnc+CBM50
  KI385_18845 [UKY50672.1]
  KI385_18850 [UKY50673.1]
  KI385_11285 [UKY49328.1]
GT1
  KI385_04200 [UKY48092.1]
  KI385_25300 [UKY51799.1]
  KI385_19975 [UKY50869.1]
  KI385_25280 [UKY51795.1]
  KI385_22325 [UKY51273.1]
  KI385_25210 [UKY51781.1]
  KI385_25190 [UKY51777.1]
  KI385_00245 [UKY47431.1]
  KI385_34380 (MgT) [UKY53391.1]
  KI385_25110 [UKY51762.1]
  KI385_25220 [UKY51783.1]
  KI385_19300 [UKY50749.1]
  KI385_25215 [UKY51782.1]
  KI385_08155 [UKY48774.1]
  KI385_25125 [UKY51764.1]
  KI385_41035 [UKY54567.1]
GT2
  KI385_28295 [UKY52324.1]
  KI385_25435 [UKY51826.1]
  KI385_34645 [UKY53436.1]
  KI385_34820 [UKY53468.1]
  KI385_17485 [UKY50437.1]
  KI385_24140 [UKY51587.1]
  KI385_03470 [UKY47966.1]
  KI385_18505 [UKY50613.1]
  KI385_18205 (fragment) [UKY50561.1]
  KI385_34315 [UKY53378.1]
  KI385_18245 [UKY50568.1]
  KI385_34400 [UKY53395.1]
  KI385_18230 [UKY50565.1]
  KI385_10950 [UKY49264.1]
  KI385_18220 [UKY50563.1]
  KI385_18210 [UKY55230.1]
  KI385_38925 [UKY54197.1]
  KI385_08570 [UKY55112.1]
  KI385_18790 [UKY55240.1]
GT4
  KI385_17310 [UKY50408.1]
  KI385_07580 [UKY48666.1]
  KI385_29585 [UKY52550.1]
  KI385_14670 [UKY49938.1]
  KI385_11280 [UKY49327.1]
  KI385_26735 (MshA) [UKY52053.1]
  KI385_13295 [UKY49685.1]
  KI385_18795 [UKY50663.1]
  KI385_06440 [UKY48475.1]
  KI385_15285 [UKY50051.1]
  KI385_00650 [UKY47502.1]
  KI385_11420 [UKY49351.1]
  KI385_17325 [UKY50410.1]
  KI385_03435 [UKY47959.1]
  KI385_03395 [UKY47952.1]
  KI385_07585 [UKY48667.1]
  KI385_30930 [UKY52781.1]
  KI385_09685 [UKY49034.1]
GT20
  KI385_27010 [UKY52101.1]
  KI385_40550 [UKY54482.1]
GT28
  KI385_30710 [UKY52741.1]
  KI385_13035 (MurG) [UKY49636.1]
GT39
  KI385_19155 [UKY50724.1]
GT51
  KI385_17735 [UKY50479.1]
  KI385_29020 [UKY52449.1]
  KI385_29865 [UKY52595.1]
  KI385_24710 [UKY51690.1]
  KI385_24845 [UKY51713.1]
  KI385_23345 [UKY55304.1]
GT81
  KI385_27015 [UKY52102.1]
GT87
  KI385_27180 [UKY52134.1]
  KI385_16225 [UKY50218.1]
GT119
  KI385_13040 (FtsW) [UKY49637.1]
  KI385_16360 (RodA) [UKY55211.1]
  KI385_23100 [UKY51412.1]
  KI385_20220 [UKY55258.1]
  KI385_30355 [UKY55420.1]
GTnc
  KI385_10955 [UKY49265.1]
  KI385_15350 [UKY50064.1]
  KI385_18445 [UKY50601.1]
  KI385_36725 [UKY55506.1]
PL8
  KI385_31415 [UKY52872.1]
PL12
  KI385_03420 [UKY47957.1]
PL31
  KI385_12485 [UKY49538.1]
PLnc
  KI385_26750 [UKY52056.1]
CE4
  KI385_35635 [UKY53615.1]
  KI385_22755 [UKY51351.1]
CE4+GT2
  KI385_00505 [UKY47476.1]
  KI385_24705 [UKY51689.1]
CE7
  KI385_37595 [UKY53961.1]
CE9
  KI385_26985 (NagA) [UKY52096.1]
CE14
  KI385_29315 (MshB) [UKY52500.1]
  KI385_02845 [UKY47867.1]
  KI385_28710 (McA) [UKY52392.1]
AA10
  KI385_17465 [UKY50434.1]
  KI385_11095 [UKY49293.1]
  KI385_38485 [UKY54121.1]
CBM13
  KI385_20050 [UKY50884.1]
  KI385_22000 [UKY55283.1]
  KI385_39045 [UKY54221.1]
CBM16+GH18
  KI385_31255 [UKY52841.1]
CBM32
  KI385_08170 [UKY48777.1]
CBM32+GH29
  KI385_02035 [UKY47732.1]
CBM35
  KI385_26975 [UKY52094.1]
CBM48+GH13
  KI385_34280 (TreZ) [UKY53372.1]
  KI385_30870 (GlgX) [UKY52770.1]
  KI385_34325 (GlgX) [UKY53380.1]
  KI385_30810 (GlgB) [UKY55426.1]
CBM50
  KI385_23915 [UKY51555.1]
  KI385_38100 [UKY54051.1]
  KI385_40445 [UKY55550.1]
CBM51
  KI385_34255 [UKY53368.1]
CBM61
  KI385_01280 [UKY47604.1]
CBMnc
  KI385_00185 [UKY47423.1]